Pyridoxal 5'-phosphate salvage in Microbacterium aurantiacum

Class: Cofactor metabolism. Proteins placed by automatic annotation (unreviewed entries).

Sub-pathway: pyridoxal 5'-phosphate from pyridoxine 5'-phosphate
Step 1 of 1: pyridoxal 5'-phosphate synthase (EC 1.4.3.5). Genes: pdxH (XI38_01315, A0A0M8MQ61)
  pyridoxine 5'-phosphate + O2 = pyridoxal 5'-phosphate + H2O2 [RHEA:15149]
  pyridoxamine 5'-phosphate + O2 + H2O = pyridoxal 5'-phosphate + H2O2 + NH4(+) [RHEA:15817]
